Sulfur metabolism in Pseudomonas putida NB2011
Subsystem of AGORA2 Pseudomonas putida NB2011, a genome-scale metabolic model of Pseudomonas putida NB2011, version 2.01. It holds 9 reactions and 14 genes.
Reactions are grouped by the subsystem they have in other AGORA2 strains.

1. Adenosine phosphosulfate reductase (Menaquinol), EC 1.8.4.8
   Menaquinol 8 + Phosphoadenosine phosphosulfate -> 2 H+ + Menaquinone 8 + adenosine 3,5-bismonophosphate(4-) + Sulfite  (cytoplasm)
   Genes: 1330531.3.3533_12.peg

2. AMP,sulfite:(FAD) oxidoreductase, EC 1.8.99.2
   AMP + FAD + 2 H+ + Sulfite <-> 5-adenylyl sulfate(2-) + FADH2  (cytoplasm)
   Genes: L321_RS16260 and L321_RS16255

3. sulfite reductase (NADPH2), EC 1.8.1.2
   5 H+ + 3 NADPH + Sulfite -> 3 H2O + Hydrogen sulfide + 3 NADP+  (cytoplasm)
   Genes: 1330531.3.2662_14.peg

4. Thiosulfate Sulfurtransferase, EC 2.8.1.1
   hydrogen cyanide + thiosulfate(2-) <-> H+ + Sulfite + thiocyanate  (cytoplasm)
   Genes: L321_RS11370

5. Sulfate adenyltransferase, EC 2.7.7.4
   ATP + GTP + H2O + sulfate -> 5-adenylyl sulfate(2-) + GDP + phosphate + Diphosphate  (cytoplasm)
   Genes: L321_RS23335 and L321_RS23325

6. Taurine dioxygenase, EC 1.14.11.17
   2-Oxoglutarate + O2 + Taurine -> Aminoacetaldehyde + CO2 + H+ + Sulfite + Succinate  (cytoplasm)
   Genes: L321_RS16290 or L321_RS06990 or L321_RS16395

7. FMN-dependent monooxygenase taurine
   Reduced FMN + O2 + Taurine -> Aminoacetaldehyde + FMN + H2O + H+ + Sulfite  (cytoplasm)
   Genes: L321_RS16430

8. AMP,sulfite:thioredoxin-disulfide oxidoreductase(adenosine-5-phosphosulfate-forming), EC 1.8.4.10
   H2O + Phosphoadenosine phosphosulfate + Reduced thioredoxin -> AMP + 2 H+ + phosphate + Sulfite + Oxidized thioredoxin  (cytoplasm)
   Genes: L321_RS17730 and L321_RS17730

9. Thioredoxin reductase (EC 1.8.1.9)
   H+ + NADPH + Oxidized thioredoxin <-> NADP+ + Reduced thioredoxin  (cytoplasm)
   Genes: L321_RS15180 or L321_RS04395